[NiFe] hydrogenase maturation in Providencia burhodogranariea DSM 19968

Class: Protein modification. Proteins placed by automatic annotation (unreviewed entries).

Member. Genes: OOA_12148 (K8WLC6)
  C-terminal L-cysteinyl-[HypE protein] + carbamoyl phosphate + ATP + H2O = C-terminal S-carboxamide-L-cysteinyl-[HypE protein] + AMP + phosphate + diphosphate + H(+) [RHEA:55636]
